A KEGG organism pathway
Organism: Paenimyroides ceti (Prokaryotes > Bacteria > Bacteroidota > Paenimyroides)
Projected from a reference pathway through KEGG orthologs, so not all of it need apply to this organism.
Only part of this genome's gene assignments is listed here.

Reactions:
- Glycine <=> L-Serine. 5,10-Methylenetetrahydrofolate + Glycine + H2O <=> Tetrahydrofolate + L-Serine (R00945, EC 2.1.2.1). Catalysed by glycine hydroxymethyltransferase: glyA (ACKVMI_14805).

The pathway described above: Cyanoamino acid metabolism - Paenimyroides ceti
KEGG pathway pcet00460
Class: Metabolism > Metabolism of other amino acids
